Lipoprotein biosynthesis (N-acyl transfer) in Photobacterium malacitanum

Class: Protein modification. Proteins placed by automatic annotation (unreviewed entries).

Member: apolipoprotein N-acyltransferase (EC 2.3.1.269). Genes: lnt (PMAL9190_03677, A0A1Y6MQN8)
  N-terminal S-1,2-diacyl-sn-glyceryl-L-cysteinyl-[lipoprotein] + a glycerophospholipid = N-acyl-S-1,2-diacyl-sn-glyceryl-L-cysteinyl-[lipoprotein] + a 2-acyl-sn-glycero-3-phospholipid + H(+) [RHEA:48228]
